7-cyano-7-deazaguanine biosynthesis in Candidatus Erwinia dacicola

Class: Purine metabolism. Proteins placed by automatic annotation (unreviewed entries).

Member: 6-carboxytetrahydropterin synthase (EC 4.1.2.50). Genes: queD (ACZ87_01541, A0A1E7YZR3)
  7,8-dihydroneopterin 3'-triphosphate + H2O = 6-carboxy-5,6,7,8-tetrahydropterin + triphosphate + acetaldehyde + 2 H(+) [RHEA:27966]
Member: 7-carboxy-7-deazaguanine synthase (EC 4.3.99.3). Genes: queE (ACZ87_03375, A0A1E7Z406)
  6-carboxy-5,6,7,8-tetrahydropterin + H(+) = 7-carboxy-7-carbaguanine + NH4(+) [RHEA:27974]
Member: 7-cyano-7-deazaguanine synthase (EC 6.3.4.20). Genes: queC (ACZ87_02556, A0A1E7YYJ9)
  7-carboxy-7-carbaguanine + NH4(+) + 2 ATP = 7-cyano-7-carbaguanine + 2 AMP + 2 diphosphate + 2 H(+) [RHEA:27982]
